# Pentose and glucuronate interconversions - Geitlerinema sp. PCC 7407
KEGG pathway gei00040
Organism: Geitlerinema sp. PCC 7407 (Prokaryotes > Bacteria > Cyanobacteriota > Geitlerinema)
Projected from a reference pathway through KEGG orthologs, so not all of it need apply to this organism.
Only part of this genome's gene assignments is listed here.
Class: Metabolism > Carbohydrate metabolism

Reactions:
- UDP-glucose <=> UDP-glucuronate. UDP-glucose + H2O + 2 NAD+ <=> UDP-glucuronate + 2 NADH + 2 H+ (R00286, EC 1.1.1.22). Catalysed by UDPglucose 6-dehydrogenase: GEI7407_0873.
- D-Glucose 1-phosphate => UDP-glucose. UTP + D-Glucose 1-phosphate <=> Diphosphate + UDP-glucose (R00289, EC 2.7.7.9). Catalysed by UTP---glucose-1-phosphate uridylyltransferase: GEI7407_0275.
- D-Ribulose 5-phosphate <=> D-Xylulose 5-phosphate (R01529, EC 5.1.3.1). Catalysed by ribulose-phosphate 3-epimerase: GEI7407_1295.
